MapMan bin: Chromatin organisation > nucleosome remodeling
Species: Marchantia polymorpha
Database: MapMan bin assignment (PLAZA 5.0)
Identifier: 12.4
Parent bin: Chromatin organisation
Child terms with annotated genes: Chromatin organisation > nucleosome remodeling > SWI/SNF chromatin remodeling complexes (18); Chromatin organisation > nucleosome remodeling > ISWI chromatin remodeling complexes (8); Chromatin organisation > nucleosome remodeling > INO80 chromatin remodeling complex (5); Chromatin organisation > nucleosome remodeling > SWR1 chromatin remodeling complex (11); Chromatin organisation > nucleosome remodeling > ALC1 chromatin remodeling complex (1); Chromatin organisation > nucleosome remodeling > ETL1 chromatin remodeling complex (1); Chromatin organisation > nucleosome remodeling > CHD chromatin remodeling activities (3); Chromatin organisation > nucleosome remodeling > other chromatin remodeling activities (12)

Chromatin organisation > nucleosome remodeling > SWI/SNF chromatin remodeling complexes (18):
- Mapoly0023s0181
- Mapoly0079s0052
- Mapoly0052s0086
- Mapoly0058s0062
- Mapoly0119s0058
- Mapoly0004s0082
- Mapoly0004s0017
- Mapoly0036s0137
- Mapoly0033s0155
- Mapoly0001s0041
- Mapoly0004s0077
- Mapoly0059s0054
- Mapoly0008s0256
- Mapoly0171s0025
- Mapoly0012s0180
- Mapoly0030s0101
- Mapoly0021s0055
- Mapoly0105s0004

Chromatin organisation > nucleosome remodeling > ISWI chromatin remodeling complexes (8):
Mapoly0004s0169, Mapoly0005s0159, Mapoly0007s0175, Mapoly0037s0072, Mapoly0044s0125, Mapoly0094s0004, Mapoly0096s0060, Mapoly0114s0035

Chromatin organisation > nucleosome remodeling > INO80 chromatin remodeling complex (5):
- Mapoly0007s0211
- Mapoly0028s0104
- Mapoly0054s0027
- Mapoly0077s0055
- Mapoly0120s0035

Chromatin organisation > nucleosome remodeling > SWR1 chromatin remodeling complex (11):
Mapoly0001s0482, Mapoly0016s0079, Mapoly0059s0092, Mapoly0063s0059, Mapoly0064s0056, Mapoly0066s0110, Mapoly0092s0082, Mapoly0108s0031, Mapoly0111s0052, Mapoly0165s0024, Mapoly0169s0015

Chromatin organisation > nucleosome remodeling > ALC1 chromatin remodeling complex (1):
Mapoly0049s0091

Chromatin organisation > nucleosome remodeling > ETL1 chromatin remodeling complex (1):
- Mapoly0063s0073

Chromatin organisation > nucleosome remodeling > CHD chromatin remodeling activities (3):
- Mapoly0162s0017
- Mapoly0010s0012
- Mapoly0005s0060

Chromatin organisation > nucleosome remodeling > other chromatin remodeling activities (12):
- Mapoly0002s0276
- Mapoly0003s0201
- Mapoly0021s0042
- Mapoly0036s0084
- Mapoly0038s0059
- Mapoly0042s0047
- Mapoly0058s0081
- Mapoly0059s0106
- Mapoly0081s0024
- Mapoly0097s0032
- Mapoly0113s0030
- Mapoly0209s0008
